AMP biosynthesis via de novo pathway in Penicillium griseofulvum

Class: Purine metabolism. Proteins placed by automatic annotation (unreviewed entries).

Sub-pathway: AMP from IMP
Step 1 of 2: adenylosuccinate synthase (EC 6.3.4.4). Genes: PGRI_052330 (A0A135LBN1)
  IMP + L-aspartate + GTP = N(6)-(1,2-dicarboxyethyl)-AMP + GDP + phosphate + 2 H(+) [RHEA:15753]
Step 2 of 2: adenylosuccinate lyase (EC 4.3.2.2). Genes: PGRI_070230 (A0A135LNJ7)
  N(6)-(1,2-dicarboxyethyl)-AMP = fumarate + AMP [RHEA:16853]
  (2S)-2-[5-amino-1-(5-phospho-beta-D-ribosyl)imidazole-4-carboxamido]succinate = 5-amino-1-(5-phospho-beta-D-ribosyl)imidazole-4-carboxamide + fumarate [RHEA:23920]
